Organism: Thermoflavifilum aggregans. Proteins placed by automatic annotation (unreviewed entries).

Sub-pathway: 7,8-dihydroneopterin triphosphate from GTP
Step 1 of 1: GTP cyclohydrolase I (EC 3.5.4.16). Genes: folE (BXY57_0740, A0A2M9CTI1)
  GTP + H2O = 7,8-dihydroneopterin 3'-triphosphate + formate + H(+) [RHEA:17473]

Pathway: 7,8-dihydroneopterin triphosphate biosynthesis (cofactor biosynthesis) in Thermoflavifilum aggregans.
